Organism: Physcomitrium patens
Source: MapMan bin assignment (PLAZA 5.0)

Genes assigned to this bin (2):
- LOC112291731 (3-isopropylmalate dehydratase small subunit 1)
- LOC112287860 (3-isopropylmalate dehydratase small subunit 1)

MapMan bin: Clade-specific metabolism > Brassicaceae > glucosinolate biosynthesis > methylthioalkylmalate isomerase heterodimer > small subunit
Identifier: 30.1.1.3.2
Parent bin: Clade-specific metabolism > Brassicaceae > glucosinolate biosynthesis > methylthioalkylmalate isomerase heterodimer
